Secondary metabolism > phenolics > flavonoid biosynthesis > chalcones > chalcone synthase activity
Phyllostachys edulis, MapMan bin assignment (PLAZA 5.0)

Identifier: 9.2.2.2.1
Parent bin: Secondary metabolism > phenolics > flavonoid biosynthesis > chalcones
Child terms with annotated genes: Secondary metabolism > phenolics > flavonoid biosynthesis > chalcones > chalcone synthase activity > chalcone synthase (CHS) (5); Secondary metabolism > phenolics > flavonoid biosynthesis > chalcones > chalcone synthase activity > regulatory substrate adaptor of SCF ubiquitin ligase (KFB-CHS) (3)

Secondary metabolism > phenolics > flavonoid biosynthesis > chalcones > chalcone synthase activity > chalcone synthase (CHS) (5):
- PH02Gene35700
- PH02Gene43021
- PH02Gene43281
- PH02Gene44458
- PH02Gene48527

Secondary metabolism > phenolics > flavonoid biosynthesis > chalcones > chalcone synthase activity > regulatory substrate adaptor of SCF ubiquitin ligase (KFB-CHS) (3):
- PH02Gene06529
- PH02Gene19501
- PH02Gene27536
